CRISPR-Cas system in Allobaculum mucilyticum 128

Genome GCF_022701195.1 (Erysipelotrichia); 6 of 46 orthologous groups present.

- Cas3, CRISPR-Cas type I system-associated endonuclease/helicase Cas3 (COG1203): KWG62_RS07855 (WP_230226752.1, 921 aa)
- Cas1, CRISPR-Cas system-associated integrase Cas1 (COG1518): KWG62_RS07885 (WP_230226746.1, 327 aa)
- Cas5, CRISPR/Cas system-associated protein Cas5, RAMP superfamily (COG1688): KWG62_RS07875 (WP_230226748.1, 231 aa)
- Cas6e, CRISPR-Cas system endoribonuclease Cas6e, RAMP superfamily (COG5934): KWG62_RS07870 (WP_230226749.1, 356 aa)
- Cas8e, CRISPR-Cas system type I-E effector complex large subunit Cas8e (COG5942): KWG62_RS07860 (WP_230226751.1, 561 aa)
- Cse2gr11, CRISPR-Cas system type I-E effector complex small subunit Cse2 (COG5949): KWG62_RS07865 (WP_230226750.1, 204 aa)
Not found in this genome: Csm5 (COG1332), Cmr4 (COG1336), Csm3 (COG1337), Cas2 (COG1343), Cas10 (COG1353), Cmr1 (COG1367), Csm2 (COG1421), Cas4 (COG1468), Csx1 (COG1517), Csm4 (COG1567), Cas6 (COG1583), Cmr6 (COG1604), Cmr3 (COG1769), Cas7 (COG1857), Cas3 (COG2254), Cmr5 (COG3337), Csa3 (COG3415), Cas9 (COG3513), Cas7 (COG3649), Csm6 (COG4006), Cas4 (COG4343), Cas6a (COG5551), Cas10d (COG5930), Cas12a (COG5931), Cas3f (COG5932), Cas5f (COG5933), Cas6f (COG5935), Cas7f (COG5936), Cas8a4 (COG5937), Cas8b1 (COG5938), Cas8b2 (COG5939), Cas8b3 (COG5940), Cas8c (COG5941), Cas8f (COG5943), Cas8g1 (COG5944), Csb1gr7 (COG5945), Csb5gr5 (COG5946), Csc1gr5 (COG5947), Csc2gr7 (COG5948), Csx10gr5 (COG5950)
